One carbon pool by folate - Leuconostoc gasicomitatum
KEGG pathway lgs00670
Organism: Leuconostoc gasicomitatum (Prokaryotes > Bacteria > Bacilli > Leuconostoc)
The steps and any description are KEGG's general ones. This genome's genes are matched to them by orthology.
Class: Metabolism > Metabolism of cofactors and vitamins

[C1-unit interconversion, prokaryotes (module M00140, complete in this genome)]
1) Tetrahydrofolate <=> 5,10-Methylenetetrahydrofolate. 5,10-Methylenetetrahydrofolate + Glycine + H2O <=> Tetrahydrofolate + L-Serine (R00945, EC 2.1.2.1). Catalysed by glycine hydroxymethyltransferase: glyA (LEGAS_1090).
2) 5,10-Methylenetetrahydrofolate <=> 5,10-Methenyltetrahydrofolate. 5,10-Methylenetetrahydrofolate + NADP+ <=> 5,10-Methenyltetrahydrofolate + NADPH (R01220, EC 1.5.1.5). Catalysed by methylenetetrahydrofolate dehydrogenase (NADP+) / methenyltetrahydrofolate cyclohydrolase: folD (LEGAS_0551).
3) 5,10-Methenyltetrahydrofolate <=> 10-Formyltetrahydrofolate. 5,10-Methenyltetrahydrofolate + H2O <=> 10-Formyltetrahydrofolate + H+ (R01655, EC 3.5.4.9). Catalysed by methylenetetrahydrofolate dehydrogenase (NADP+) / methenyltetrahydrofolate cyclohydrolase: folD.
4) 10-Formyltetrahydrofolate <=> Tetrahydrofolate. Tetrahydrofolate + Formate + ATP <=> ADP + Orthophosphate + 10-Formyltetrahydrofolate (R00943, EC 6.3.4.3). Catalysed by formate--tetrahydrofolate ligase: fhs (LEGAS_1201).

[Further reactions]
* L-Methionine => S-Adenosyl-L-methionine. Orthophosphate + Diphosphate + S-Adenosyl-L-methionine <=> ATP + L-Methionine + H2O (R00177, EC 2.5.1.6). Catalysed by S-adenosylmethionine synthetase: metK (LEGAS_0489).
* 5,10-Methylenetetrahydrofolate <=> Dihydrofolate. dUMP + 5,10-Methylenetetrahydrofolate <=> Dihydrofolate + dTMP (R02101, EC 2.1.1.45). Catalysed by thymidylate synthase: thyA (LEGAS_0549).
* Dihydrofolate <=> Tetrahydrofolate. Tetrahydrofolate + NAD+ <=> Dihydrofolate + NADH + H+ (R00936, EC 1.5.1.3). Catalysed by dihydrofolate reductase: folA (LEGAS_1118).
* Dihydrofolate <=> Tetrahydrofolate. Tetrahydrofolate + NADP+ <=> Dihydrofolate + NADPH + H+ (R00939, EC 1.5.1.3). Catalysed by dihydrofolate reductase: folA.
* 5,10-Methylenetetrahydrofolate => 5-Methyltetrahydrofolate. 5-Methyltetrahydrofolate + NAD+ <=> 5,10-Methylenetetrahydrofolate + NADH + H+ (R07168, EC 1.5.1.54). Catalysed by methylenetetrahydrofolate reductase (NADH): LEGAS_1257.
* Folinic acid => 5,10-Methenyltetrahydrofolate. ATP + Folinic acid + H+ <=> ADP + Orthophosphate + 5,10-Methenyltetrahydrofolate (R02301, EC 6.3.3.2). Catalysed by 5-formyltetrahydrofolate cyclo-ligase: MTHFS (LEGAS_1089).
* 5,10-Methenyltetrahydrofolate => Tetrahydrofolate. 5'-Phosphoribosylglycinamide + 5,10-Methenyltetrahydrofolate + H2O <=> 5'-Phosphoribosyl-N-formylglycinamide + Tetrahydrofolate (R04326, EC 2.1.2.2). Catalysed by phosphoribosylglycinamide formyltransferase 1: purN (LEGAS_1205).
* 10-Formyltetrahydrofolate <=> Tetrahydrofolate. 10-Formyltetrahydrofolate + 5'-Phosphoribosylglycinamide <=> Tetrahydrofolate + 5'-Phosphoribosyl-N-formylglycinamide (R04325, EC 2.1.2.2). Catalysed by phosphoribosylglycinamide formyltransferase 1: purN.
* 10-Formyltetrahydrofolate <=> Tetrahydrofolate. 10-Formyltetrahydrofolate + 1-(5'-Phosphoribosyl)-5-amino-4-imidazolecarboxamide <=> Tetrahydrofolate + 1-(5'-Phosphoribosyl)-5-formamido-4-imidazolecarboxamide (R04560, EC 2.1.2.3). Catalysed by phosphoribosylaminoimidazolecarboxamide formyltransferase / IMP cyclohydrolase: purH (LEGAS_1204).
* L-Homocysteine => L-Methionine. S-Methyl-L-methionine + L-Homocysteine <=> 2 L-Methionine (R11063, EC 2.1.1.10). Catalysed by homocysteine S-methyltransferase: mmuM (LEGAS_1258).
* Folate => Tetrahydrofolate. Tetrahydrofolate + 2 NAD+ <=> Folate + 2 NADH + 2 H+ (R00937, EC 1.5.1.3). Catalysed by dihydrofolate reductase: folA.
* Folate => Tetrahydrofolate. Tetrahydrofolate + 2 NADP+ <=> Folate + 2 NADPH + 2 H+ (R00940, EC 1.5.1.3). Catalysed by dihydrofolate reductase: folA.
* Folate <=> Dihydrofolate. Dihydrofolate + NAD+ <=> Folate + NADH + H+ (R02235, EC 1.5.1.3). Catalysed by dihydrofolate reductase: folA.
* Folate <=> Dihydrofolate. Dihydrofolate + NADP+ <=> Folate + NADPH + H+ (R02236, EC 1.5.1.3). Catalysed by dihydrofolate reductase: folA.

[Other genes on the map]
* pdhD (LEGAS_1378): Dihydrolipoyl dehydrogenase (E3 component of pyruvate complex) [K00382; EC 1.8.1.4]

[Modules complete in this genome]
* C1-unit interconversion, prokaryotes (M00140)
